N-acetylneuraminate degradation in Podargus strigoides

Class: Amino-sugar metabolism. Proteins placed by automatic annotation (unreviewed entries).

Sub-pathway: D-fructose 6-phosphate from N-acetylneuraminate
Step 4 of 5: N-acetylglucosamine-6-phosphate deacetylase (EC 3.5.1.25). Genes: Amdhd2 (PODSTR_R08174, A0A7L4GZ16)
  N-acetyl-D-glucosamine 6-phosphate + H2O = D-glucosamine 6-phosphate + acetate [RHEA:22936]
